Chloroalkane and chloroalkene degradation - Cedecea neteri SSMD04
KEGG pathway cnt00625
Organism: Cedecea neteri SSMD04 (Prokaryotes > Bacteria > Enterobacteria > Cedecea)
Derived from the reference map by orthology, which does not show that the pathway is active here.
Class: Metabolism > Xenobiotics biodegradation and metabolism

## Reactions
* Chloroacetaldehyde => Chloroacetic acid. Chloroacetaldehyde + NAD+ + H2O <=> Chloroacetic acid + NADH + H+ (R05286, EC 1.2.1.3). Catalysed by aldehyde dehydrogenase (NAD+): JT31_01655.
* Chloroacetic acid => Glycolate. Chloroacetic acid + H2O <=> Glycolate + Hydrochloric acid (R05287, EC 3.8.1.3). Catalysed by haloacetate dehalogenase: JT31_01185.
* trans-3-Chloro-2-propene-1-ol => trans-3-Chloroallyl aldehyde. trans-3-Chloro-2-propene-1-ol + NAD+ <=> trans-3-Chloroallyl aldehyde + NADH + H+ (R05233, EC 1.1.1.1). Catalysed by S-(hydroxymethyl)glutathione dehydrogenase / alcohol dehydrogenase: JT31_01720; acetaldehyde dehydrogenase / alcohol dehydrogenase: JT31_22905; alcohol dehydrogenase, propanol-preferring: adhP (JT31_16575).
* trans-3-Chloroallyl aldehyde => trans-3-Chloroacrylic acid. trans-3-Chloroallyl aldehyde + H2O <=> trans-3-Chloroacrylic acid + 2 H+ (R05237, EC 1.2.1.3). Catalysed by aldehyde dehydrogenase (NAD+): JT31_01655.
* cis-3-Chloro-2-propene-1-ol => cis-3-Chloroallyl aldehyde. cis-3-Chloro-2-propene-1-ol + NAD+ <=> cis-3-Chloroallyl aldehyde + NADH + H+ (R05234, EC 1.1.1.1). Catalysed by S-(hydroxymethyl)glutathione dehydrogenase / alcohol dehydrogenase: JT31_01720; acetaldehyde dehydrogenase / alcohol dehydrogenase: JT31_22905; alcohol dehydrogenase, propanol-preferring: adhP.
* cis-3-Chloroallyl aldehyde => cis-3-Chloroacrylic acid. cis-3-Chloroallyl aldehyde + H2O <=> cis-3-Chloroacrylic acid + 2 H+ (R05238, EC 1.2.1.3). Catalysed by aldehyde dehydrogenase (NAD+): JT31_01655.
